Pathway: Base excision repair - Fusarium keratoplasticum
KEGG pathway fkr03410
Organism: Fusarium keratoplasticum (Eukaryotes > Fungi > Ascomycetes > Sordariomycetes)
Projected from a reference pathway through KEGG orthologs, so not all of it need apply to this organism.
Class: Genetic Information Processing > Replication and repair

[Genes]
- NCS57_00586600: DNA-(apurinic or apyrimidinic site) lyase [K03660; EC 3.2.2.-, 4.2.99.18]
- NCS57_00318700: ENDO3c domain-containing protein [K10773; EC 3.2.2.-, 4.2.99.18]
- NCS57_00739200: Endonuclease III-like protein [K10773; EC 3.2.2.-, 4.2.99.18]
- NCS57_00134700: Uracil-DNA glycosylase [K03648; EC 3.2.2.27]
- NCS57_00759200: Adenine DNA glycosylase [K03575; EC 3.2.2.31]
- NCS57_00139100: UDG domain-containing protein [K20813; EC 3.2.2.29]
- NCS57_00048300: AP-endonuc-2 domain-containing protein [K10771; EC 3.1.11.2]
- NCS57_00181300: hypothetical protein [K08073; EC 3.1.3.32, 2.7.1.78]
- NCS57_00240400: hypothetical protein [K10862; EC 3.1.4.-]
- NCS57_01171200: Poly [ADP-ribose] polymerase [K28005; EC 2.4.2.30]
- NCS57_01124200: hypothetical protein [K10863; EC 3.6.1.70, 3.6.1.71, 3.6.1.72]
- NCS57_01033000: DNA-directed DNA polymerase [K02332; EC 2.7.7.7]
- NCS57_01127800: DNA polymerase [K02327; EC 2.7.7.7]
- NCS57_01126700: hypothetical protein [K02328]
- NCS57_00839300: DNA polymerase delta subunit 3 [K03504]
- NCS57_00576900: hypothetical protein [K03505]
- NCS57_00580300: DNA polymerase epsilon catalytic subunit [K02324; EC 2.7.7.7]
- NCS57_00727300: DNA polymerase epsilon subunit
- NCS57_00078100: Proliferating cell nuclear antigen [K04802]
- NCS57_00117800: Replication factor
